A KEGG organism pathway
Organism: Coccinella septempunctata (seven-spotted ladybird) (Eukaryotes > Animals > Insects > Coleoptera)
Derived from the reference map by orthology, which does not show that the pathway is active here.

[Reactions]
* Retinoate => all-trans-Retinoyl-beta-glucuronide. Retinoate + UDP-glucuronate <=> all-trans-Retinoyl-beta-glucuronide + UDP (R02902, EC 2.4.1.17). Catalysed by glucuronosyltransferase: 123312052, 123312102, 123314141, 123314142, 123314144, 123314240, 123314363, 123314502, 123307091, 123307129, 123307793, 123307795, 123307796, 123309809, 123310397, 123310414, 123310572.
* Retinoate => all-trans-18-Hydroxyretinoic acid. Retinoate + [Reduced NADPH---hemoprotein reductase] + Oxygen <=> all-trans-18-Hydroxyretinoic acid + [Oxidized NADPH---hemoprotein reductase] + H2O (R08390, EC 1.14.14.1). Catalysed by cytochrome P450 family 3 subfamily A: 123309823.
* Retinoate => all-trans-5,6-Epoxyretinoic acid. Retinoate + NADPH + H+ + Oxygen <=> all-trans-5,6-Epoxyretinoic acid + NADP+ + H2O (R08391, EC 1.14.14.1). Catalysed by cytochrome P450 family 3 subfamily A: 123309823.
* Retinoate => all-trans-4-Hydroxyretinoic acid. Retinoate + [Reduced NADPH---hemoprotein reductase] + Oxygen <=> all-trans-4-Hydroxyretinoic acid + [Oxidized NADPH---hemoprotein reductase] + H2O (R08392, EC 1.14.14.1). Catalysed by cytochrome P450 family 3 subfamily A: 123309823.
* 11-cis-Retinol => 11-cis-Retinyl palmitate. Palmitoyl-CoA + 11-cis-Retinol <=> CoA + 11-cis-Retinyl palmitate (R08381, EC 2.3.1.76). Catalysed by diacylglycerol O-acyltransferase 1: mdy (123312599).
* 9-cis-Retinol <=> 9-cis-Retinal. 9-cis-Retinol + NADP+ <=> 9-cis-Retinal + NADPH + H+ (R08383, EC 1.1.1.-). Catalysed by dehydrogenase/reductase SDR family member 4: Dhrs4 (123319106); retinol dehydrogenase 12: 123312277, 123312988, 123312989, 123317946.
* Retinol <=> Retinal. Retinol + NAD+ <=> Retinal + NADH + H+ (R02124, EC 1.1.1.1, 1.1.1.105). Catalysed by S-(hydroxymethyl)glutathione dehydrogenase / alcohol dehydrogenase: Fdh (123307937); all-trans-retinol dehydrogenase (NAD+): 123316798, 123317041.
* Retinol => Retinyl ester. Acyl-CoA + Retinol <=> CoA + Retinyl ester (R02366, EC 2.3.1.76). Catalysed by diacylglycerol O-acyltransferase 1: mdy.
* Retinol <=> Retinyl palmitate. Palmitoyl-CoA + Retinol <=> CoA + Retinyl palmitate (R02367, EC 2.3.1.76). Catalysed by diacylglycerol O-acyltransferase 1: mdy.
* Retinol <=> Retinal. Retinol + NADP+ <=> Retinal + NADPH + H+ (R08379, EC 1.1.1.300). Catalysed by dehydrogenase/reductase SDR family member 4: Dhrs4; retinol dehydrogenase 12: 123312277, 123312988, 123312989, 123317946.

Name of this pathway: Retinol metabolism - Coccinella septempunctata (seven-spotted ladybird)
KEGG pathway cset00830
Class: Metabolism > Metabolism of cofactors and vitamins
